MapMan bin: Protein biosynthesis > translation elongation > eEF1 aminoacyl-tRNA binding factor activity
Species: Setaria italica
Database: MapMan bin assignment (PLAZA 5.0)
Identifier: 17.5.1
Parent bin: Protein biosynthesis > translation elongation
Child terms with annotated genes: Protein biosynthesis > translation elongation > eEF1 aminoacyl-tRNA binding factor activity > aminoacyl-tRNA binding factor (eEF1A) (10); Protein biosynthesis > translation elongation > eEF1 aminoacyl-tRNA binding factor activity > eEF1B eEF1A-GDP-recycling complex (6)

Protein biosynthesis > translation elongation > eEF1 aminoacyl-tRNA binding factor activity > aminoacyl-tRNA binding factor (eEF1A) (10):
- Seita.3G265700
- Seita.3G264900
- Seita.3G265900
- Seita.9G442900
- Seita.2G418000
- Seita.3G265600
- Seita.3G265400
- Seita.3G265500
- Seita.9G443000
- Seita.3G264800

Protein biosynthesis > translation elongation > eEF1 aminoacyl-tRNA binding factor activity > eEF1B eEF1A-GDP-recycling complex (6):
- Seita.2G386600
- Seita.4G234900
- Seita.2G421400
- Seita.9G369700
- Seita.4G235000
- Seita.1G034300
